Organism: Naegleria fowleri. Proteins placed by automatic annotation (unreviewed entries).

Sub-pathway: L-alpha-aminoadipate from 2-oxoglutarate
Step 3 of 5: homoaconitate hydratase (EC 4.2.1.36). Genes: FDP41_006573 (A0A6A5BJF8)
  (2R,3S)-homoisocitrate = cis-homoaconitate + H2O [RHEA:15485]

Sub-pathway: L-lysine from L-alpha-aminoadipate (fungal route)
Step 3 of 3: saccharopine dehydrogenase (NAD(+), L-lysine-forming) (EC 1.5.1.7). Genes: FDP41_000392 (A0A6A5C245)
  L-saccharopine + NAD(+) + H2O = L-lysine + 2-oxoglutarate + NADH + H(+) [RHEA:12440]

Pathway: L-lysine biosynthesis via AAA pathway (amino-acid biosynthesis) in Naegleria fowleri.
